fatty acid β-oxidation III (unsaturated, odd number)

Organism: Zea mays HP301
Source: MaizeGDB_E2P2_HP301 E2P2 pathway table (computationally predicted pathway/genome database)

Reaction steps:
1. a (3Z)-3-enoyl-CoA => a (2E)-2-enoyl-CoA (EC 5.3.3.8; ENOYL-COA-DELTA-ISOM-RXN)
   enzyme: Delta(3)-Delta(2)-enoyl-CoA isomerase, encoded by Zm00027ab120850, Zm00027ab207230, Zm00027ab242010, Zm00027ab242070, Zm00027ab264530, Zm00027ab290940, Zm00027ab298590, Zm00027ab329850, Zm00027ab342960, Zm00027ab345460, Zm00027ab430460

Genes (11): Zm00027ab120850, Zm00027ab207230, Zm00027ab242010, Zm00027ab242070, Zm00027ab264530, Zm00027ab290940, Zm00027ab298590, Zm00027ab329850, Zm00027ab342960, Zm00027ab345460, Zm00027ab430460

Identifier: PWY-5137
Pathway class: Fatty Acid Degradation
Evidence in the reference record: experimental

Summary (from the reference record of this pathway):
When fatty acids that contain a cis-double bond on odd-numbered carbons are processed by short-chain acyl-CoA oxidase, the first enzyme of the peroxisomal/glyoxisomal β-oxidation pathway of plants (see fatty acid β-oxidation II (peroxisome)), they are converted to a (3Z)-3-enoyl-CoA. These compounds must be converted to a (2E)-2-enoyl-CoA before they can be processed further [PMID 11755682]. The conversion is catalyzed by delta-3, delta2-enoyl-CoA isomerase, an activity of the multifunction protein (MFP). Such a monofunctional protein having delta-3, delta2-enoyl-CoA isomerase activity has been isolated from cucumber peroxisomes [PMID 2013292].
